MapMan bin: Lipid metabolism > lipid degradation
Species: Erigeron canadensis
Database: MapMan bin assignment (PLAZA 5.0)
Identifier: 5.7
Parent bin: Lipid metabolism
Child terms with annotated genes: Lipid metabolism > lipid degradation > triacylglycerol lipase activities (22); Lipid metabolism > lipid degradation > phospholipase activities (63); Lipid metabolism > lipid degradation > fatty acid degradation (40); Lipid metabolism > lipid degradation > glycerol metabolism (7); Lipid metabolism > lipid degradation > sphingolipid degradation (12)

Lipid metabolism > lipid degradation > triacylglycerol lipase activities (22):
- ECA232G0273
- ECA232G0749
- ECA232G1764
- ECA232G2158
- ECA232G2595
- ECA232G3257
- ECA232G3614
- ECA232G3927
- ECA233G4360
- ECA234G1564
- ECA234G3353
- ECA234G4284
- ECA236G2705
- ECA236G3036
- ECA236G4599
- ECA238G3234
- ECA238G4712
- ECA240G2177
- ECA247G0362
- ECA247G3285
- ECA248G1274
- ECA248G3885

Lipid metabolism > lipid degradation > phospholipase activities (63):
ECA248G3692, ECA240G4160, ECA234G2944, ECA247G0822, ECA240G3969, ECA240G1982, ECA247G1038, ECA234G0584, ECA233G1130, ECA248G3975, ECA246G0836, ECA232G4539, ECA238G1651, ECA236G2392, ECA232G0831, ECA246G2933, ECA247G1980, ECA236G3461, ECA240G1358, ECA236G4047, ECA240G1331, ECA233G5437, ECA233G5317, ECA232G2876, ECA246G2983,
ECA234G3234, ECA240G1565, ECA247G1219, ECA248G3909, ECA236G1886, ECA238G2459, ECA247G2267, ECA234G0079, ECA240G0761, ECA233G2902, ECA232G1667, ECA233G2024, ECA233G2784, ECA246G2589, ECA240G2337, ECA238G0177, ECA232G4930, ECA248G2856, ECA236G3443, ECA236G4773, ECA240G3381, ECA236G1124, ECA238G0569, ECA233G1066, ECA234G4326,
ECA247G2784, ECA240G4734, ECA247G2007, ECA234G1714, ECA232G4852, ECA232G1895, ECA248G1641, ECA234G1108, ECA247G2120, ECA234G0845, ECA232G1522, ECA234G4518, ECA232G5025

Lipid metabolism > lipid degradation > fatty acid degradation (40):
- ECA246G5026
- ECA233G5667
- ECA238G4305
- ECA234G0820
- ECA234G3856
- ECA238G3042
- ECA238G4696
- ECA233G2966
- ECA240G3770
- ECA234G4038
- ECA234G0082
- ECA232G2874
- ECA240G1512
- ECA233G1268
- ECA248G3943
- ECA248G2627
- ECA240G2933
- ECA238G3773
- ECA234G3897
- ECA246G0215
- ECA236G4578
- ECA233G6031
- ECA240G4485
- ECA236G4397
- ECA240G4391
- ECA233G2026
- ECA240G0161
- ECA238G3856
- ECA238G1749
- ECA236G0063
- ECA240G1189
- ECA234G2589
- ECA233G0706
- ECA233G4945
- ECA240G2121
- ECA246G3101
- ECA238G3779
- ECA233G2954
- ECA234G1381
- ECA246G1758

Lipid metabolism > lipid degradation > glycerol metabolism (7):
- ECA232G4763
- ECA233G4141
- ECA236G3152
- ECA236G3833
- ECA246G2681
- ECA247G4097
- ECA247G4132

Lipid metabolism > lipid degradation > sphingolipid degradation (12):
- ECA238G1066
- ECA248G3896
- ECA233G2943
- ECA234G4776
- ECA236G0426
- ECA233G1914
- ECA246G1344
- ECA233G0831
- ECA236G0410
- ECA236G1434
- ECA248G3644
- ECA236G3916
